A KEGG organism pathway
Organism: Tachysurus fulvidraco (yellow catfish) (Eukaryotes > Animals > Fishes > Siluriformes)
Genes are placed on KEGG's reference pathway by orthology. The organism may not use every step.

Genes
cftr (113652314): cystic fibrosis transmembrane conductance regulator [K05031; EC 5.6.1.6]
abcc8 (113660185): ATP-binding cassette sub-family C member 8 isoform X3 [K05032]
abcc8b (113662125): ATP-binding cassette sub-family C member 8 [K05032]
abcc9 (113647290): ATP-binding cassette sub-family C member 9 isoform X1 [K05033]
113635483: phospholipid-transporting ATPase ABCA1 isoform X2 [K05641]
abca1a (113641416): phospholipid-transporting ATPase ABCA1a [K05641]
abca7 (113657690): phospholipid-transporting ATPase ABCA1 isoform X1 [K05641]
abca1b (113659876): phospholipid-transporting ATPase ABCA1b [K05641]
abca2 (113653398): ATP-binding cassette sub-family A member 2 isoform X1 [K05642]
abca3b (113639517): phospholipid-transporting ATPase ABCA3 [K05643]
abca4b (113655482): retinal-specific phospholipid-transporting ATPase ABCA4 isoform X1 [K05644]
abca12 (113655618): uncharacterized protein abca12 [K05646]
abca5 (113662608): ATP-binding cassette sub-family A member 5 [K05648]
tap1 (113649843): antigen peptide transporter 1 [K05653; EC 7.4.2.14]
tap2t (113639019): antigen peptide transporter 2 [K05654; EC 7.4.2.14]
113648838: antigen peptide transporter 2-like [K05654; EC 7.4.2.14]
113649020: antigen peptide transporter 2-like [K05654; EC 7.4.2.14]
abcb8 (113659056): mitochondrial potassium channel ATP-binding subunit isoform X1 [K05655]
abcb9 (113638984): ATP-binding cassette sub-family B member 9 isoform X1 [K05656]
abcb10 (113661024): ATP-binding cassette sub-family B member 10, mitochondrial [K05657]
abcb4 (113659867): ATP-binding cassette, sub-family B (MDR\/TAP), member 4 [K05658; EC 7.6.2.2]
abcb5 (113644792): ATP-dependent translocase ABCB1 [K05660]
abcb6b (113654400): ATP-binding cassette sub-family B member 6 isoform X1 [K05661]
abcb6a (113661908): ATP-binding cassette sub-family B member 6 [K05661]
abcb7 (113635658): iron-sulfur clusters transporter ABCB7, mitochondrial [K05662]
abcb11a (113654463): bile salt export pump [K05664]
abcb11b (113657850): bile salt export pump [K05664]
abcc1 (113635745): multidrug resistance-associated protein 1 isoform X1 [K05665; EC 7.6.2.3]
113635768: multidrug resistance-associated protein 1-like isoform X1 [K05665; EC 7.6.2.3]
abcc6a (113651157): multidrug resistance-associated protein 1 [K05665; EC 7.6.2.3]
abcc2 (113655472): canalicular multispecific organic anion transporter 1 [K05666]
abcc3 (113662588): ATP-binding cassette sub-family C member 3 isoform X1 [K05667]
abcc5 (113640270): multidrug resistance-associated protein 5 [K05668]
wu:fb13g09 (113654972): ATP-binding cassette sub-family C member 5 isoform X1 [K05668]
abcc12 (113656380): ATP-binding cassette sub-family C member 12 isoform X1 [K05672]
abcc4 (113634451): multidrug resistance-associated protein 4 isoform X1 [K05673]
abcc10 (113657809): ATP-binding cassette sub-family C member 10 isoform X1 [K05674]
abcd1 (113645707): ATP-binding cassette sub-family D member 1 [K05675; EC 7.6.2.4]
abcd2 (113645879): ATP-binding cassette sub-family D member 2 [K05676; EC 7.6.2.4]
abcd3a (113644628): ATP-binding cassette sub-family D member 3a isoform X1 [K05677; EC 7.6.2.4]
abcd4 (113648622): ATP-binding cassette sub-family D member 4 [K05678; EC 7.6.2.8]
abcg1 (113642533): ATP-binding cassette sub-family G member 1 [K05679]
abcg4a (113655084): ATP-binding cassette sub-family G member 4 [K05680]
113658979: ATP-binding cassette sub-family G member 4-like [K05680]
abcg2b (113640313): broad substrate specificity ATP-binding cassette transporter ABCG2b isoform X1 [K05681]
abcg2a (113641999): broad substrate specificity ATP-binding cassette transporter ABCG2 isoform X1 [K05681]
abcg2d (113642479): broad substrate specificity ATP-binding cassette transporter ABCG2d [K05681]
abcg5 (113644955): ATP-binding cassette sub-family G member 5 [K05683]
abcg8 (113644954): ATP-binding cassette sub-family G member 8 [K05684]

This pathway is ABC transporters - Tachysurus fulvidraco (yellow catfish).
KEGG pathway tfd02010
Class: Environmental Information Processing > Membrane transport

The ATP-binding cassette (ABC) transporters form one of the largest known protein families, and are widespread in bacteria, archaea, and eukaryotes. They couple ATP hydrolysis to active transport of a wide variety of substrates such as ions, sugars, lipids, sterols, peptides, proteins, and drugs. The structure of a prokaryotic ABC transporter usually consists of three components; typically two integral membrane proteins each having six transmembrane segments, two peripheral proteins that bind and hydrolyze ATP, and a periplasmic (or lipoprotein) substrate-binding protein. Many of the genes for the three components form operons as in fact observed in many bacterial and archaeal genomes. On the other hand, in a typical eukaryotic ABC transporter, the membrane spanning protein and the ATP-binding protein are fused, forming a multi-domain protein with the membrane-spanning domain (MSD) and the nucleotide-binding domain (NBD).
